DUMP biosynthesis in Marilutibacter spongiae

Class: Pyrimidine metabolism. Proteins placed by automatic annotation (unreviewed entries).

Sub-pathway: dUMP from dCTP (dUTP route)
Step 1 of 2: dCTP deaminase (EC 3.5.4.13). Genes: dcd (H4F98_08700, A0A7W3TM01)
  dCTP + H2O + H(+) = dUTP + NH4(+) [RHEA:22680]
Step 2 of 2: dUTP diphosphatase (EC 3.6.1.23). Genes: dut (H4F98_14525, A0A7W3Y705)
  dUTP + H2O = dUMP + diphosphate + H(+) [RHEA:10248]
